L-arabinose degradation via L-arabinitol in Aspergillus saccharolyticus JOP 1030-1

Class: Carbohydrate degradation. Proteins placed by automatic annotation (unreviewed entries).

Sub-pathway: D-xylulose 5-phosphate from L-arabinose (fungal route)
Step 4 of 5: D-xylulose reductase (EC 1.1.1.9). Genes: BP01DRAFT_375319 (A0A318ZB24), BP01DRAFT_359607 (A0A318ZEY7), BP01DRAFT_370330 (A0A318ZSP0)
  xylitol + NAD(+) = D-xylulose + NADH + H(+) [RHEA:20433]
